Dimethylallyl diphosphate biosynthesis in Macrococcus bovicus

Class: Isoprenoid biosynthesis. Proteins placed by automatic annotation (unreviewed entries).

Sub-pathway: dimethylallyl diphosphate from (2E)-4-hydroxy-3-methylbutenyl diphosphate
Step 1 of 1: 4-hydroxy-3-methylbut-2-enyl diphosphate reductase (EC 1.17.7.4). Genes: ispH (ERX55_01235, A0A4R6C2I1)
  isopentenyl diphosphate + 2 oxidized [2Fe-2S]-[ferredoxin] + H2O = (2E)-4-hydroxy-3-methylbut-2-enyl diphosphate + 2 reduced [2Fe-2S]-[ferredoxin] + 2 H(+) [RHEA:24488]
  dimethylallyl diphosphate + 2 oxidized [2Fe-2S]-[ferredoxin] + H2O = (2E)-4-hydroxy-3-methylbut-2-enyl diphosphate + 2 reduced [2Fe-2S]-[ferredoxin] + 2 H(+) [RHEA:24825]
